Organism: Rhizophagus irregularis DAOM 197198w. Proteins placed by automatic annotation (unreviewed entries).

Sub-pathway: 4-aminobenzoate from chorismate
Step 1 of 2: aminodeoxychorismate synthase (EC 2.6.1.85). Genes: RirG_034200 (A0A015K3G0)
  chorismate + L-glutamine = 4-amino-4-deoxychorismate + L-glutamate [RHEA:11672]

Sub-pathway: 7,8-dihydrofolate from 2-amino-4-hydroxy-6-hydroxymethyl-7,8-dihydropteridine diphosphate and 4-aminobenzoate
Step 1 of 2: dihydropteroate synthase (EC 2.5.1.15); 2-amino-4-hydroxy-6-hydroxymethyldihydropteridine diphosphokinase (EC 2.7.6.3); dihydroneopterin aldolase (EC 4.1.2.25). Genes: RirG_164640 (A0A015KQT2)
  (7,8-dihydropterin-6-yl)methyl diphosphate + 4-aminobenzoate = 7,8-dihydropteroate + diphosphate [RHEA:19949]
  6-hydroxymethyl-7,8-dihydropterin + ATP = (7,8-dihydropterin-6-yl)methyl diphosphate + AMP + H(+) [RHEA:11412]
  7,8-dihydroneopterin = 6-hydroxymethyl-7,8-dihydropterin + glycolaldehyde [RHEA:10540]

Pathway: tetrahydrofolate biosynthesis (cofactor biosynthesis) in Rhizophagus irregularis DAOM 197198w.
